Organism: Tripterygium wilfordii
Source: MapMan bin assignment (PLAZA 5.0)

Subgroup 1 (1):
TWI39G0833

Subgroup 2 (1):
TWI32G0103

Subgroup 3 (2):
TWI38G1833 TWI63G0257

Subgroup 4 (1):
TWI73G1282

Granule-bound (amylose) (2):
TWI15G0026, TWI60G0161

Amylose regulatory scaffold protein (1):
TWI53G1911

MapMan bin: Carbohydrate metabolism > starch metabolism > biosynthesis > starch synthase activities
Identifier: 3.2.2.4
Parent bin: Carbohydrate metabolism > starch metabolism > biosynthesis
Child terms with annotated genes: Carbohydrate metabolism > starch metabolism > biosynthesis > starch synthase activities > starch synthase (SSI) (1); Carbohydrate metabolism > starch metabolism > biosynthesis > starch synthase activities > starch synthase (SSII) (1); Carbohydrate metabolism > starch metabolism > biosynthesis > starch synthase activities > starch synthase (SSIII) (2); Carbohydrate metabolism > starch metabolism > biosynthesis > starch synthase activities > starch synthase (SSIV) (1); Carbohydrate metabolism > starch metabolism > biosynthesis > starch synthase activities > granule-bound starch (amylose) synthase (2); Carbohydrate metabolism > starch metabolism > biosynthesis > starch synthase activities > amylose biosynthesis regulatory scaffold protein (1)
